# Glycosphingolipid biosynthesis - globo and isoglobo series - Linepithema humile (Argentine ant)
KEGG pathway lhu00603
Organism: Linepithema humile (Argentine ant) (Eukaryotes > Animals > Insects > Hymenoptera)
Derived from the reference map by orthology, which does not show that the pathway is active here.
Class: Metabolism > Glycan biosynthesis and metabolism

Reactions
- Lactosylceramide => Globotriaosylceramide. UDP-D-galactose + Lactosylceramide <=> UDP + Globotriaosylceramide (R05960, EC 2.4.1.228). Catalysed by lactosylceramide 4-alpha-galactosyltransferase: 105678152.
- Globoside => Globotriaosylceramide. H2O + Globoside <=> N-Acetyl-D-galactosamine + Globotriaosylceramide (R05963, EC 3.2.1.52). Catalysed by hexosaminidase: Hexo1 (105670933), 105674105.
- Galactosylgloboside => Globo-H. GDP-L-fucose + Galactosylgloboside <=> GDP + Globo-H (R05968, EC 2.4.1.69). Catalysed by galactoside 2-L-fucosyltransferase 1/2: 105672546.
- Forssman antigen => Globoside. H2O + Forssman antigen <=> N-Acetyl-D-galactosamine + Globoside (R05966, EC 3.2.1.49). Catalysed by alpha-N-acetylgalactosaminidase: 105673165.
- Globoside => IV4-alpha-Gal-Gb4Cer. UDP-D-galactose + Globoside <=> UDP + IV4-alpha-Gal-Gb4Cer (R11376, EC 2.4.1.228). Catalysed by lactosylceramide 4-alpha-galactosyltransferase: 105678152.
- NORint => NOR2 antigen. UDP-D-galactose + NORint <=> UDP + NOR2 antigen (R11377, EC 2.4.1.228). Catalysed by lactosylceramide 4-alpha-galactosyltransferase: 105678152.
